MapMan bin: Vesicle trafficking > post-Golgi trafficking > vesicle tethering > RAB-GTPase activities > G-class RAB GTPase
Species: Malus domestica
Database: MapMan bin assignment (PLAZA 5.0)
Identifier: 22.3.4.1.7
Parent bin: Vesicle trafficking > post-Golgi trafficking > vesicle tethering > RAB-GTPase activities

Genes assigned to this bin (6):
- MD00G1156800
- MD05G1067800
- MD10G1038200
- MD10G1077700
- MD15G1318800
- MD17G1193300
